Pathway: Pentose phosphate pathway - Tumebacillus avium
KEGG pathway tum00030
Organism: Tumebacillus avium (Prokaryotes > Bacteria > Bacilli > Tumebacillus)
The steps and any description are KEGG's general ones. This genome's genes are matched to them by orthology.
Class: Metabolism > Carbohydrate metabolism

Pentose phosphate pathway, non-oxidative phase, fructose-6P => ribose-5P (module M00007, complete in this genome):
1) D-Fructose 6-phosphate + D-Glyceraldehyde 3-phosphate <=> D-Erythrose 4-phosphate + D-Xylulose 5-phosphate (R01067, EC 2.2.1.1). Catalysed by transketolase: CBW65_08795.
2) D-Erythrose 4-phosphate + D-Fructose 6-phosphate <=> Sedoheptulose 7-phosphate + D-Glyceraldehyde 3-phosphate. Sedoheptulose 7-phosphate + D-Glyceraldehyde 3-phosphate <=> D-Erythrose 4-phosphate + D-Fructose 6-phosphate (R08575, EC 2.2.1.2). Catalysed by transaldolase: CBW65_05375.
3) Sedoheptulose 7-phosphate + D-Glyceraldehyde 3-phosphate <=> D-Ribose 5-phosphate + D-Xylulose 5-phosphate (R01641, EC 2.2.1.1). Catalysed by transketolase: CBW65_08795.
4) D-Xylulose 5-phosphate <=> D-Ribulose 5-phosphate. D-Ribulose 5-phosphate <=> D-Xylulose 5-phosphate (R01529, EC 5.1.3.1). Catalysed by ribulose-phosphate 3-epimerase: CBW65_16505.
5) D-Ribulose 5-phosphate <=> D-Ribose 5-phosphate. D-Ribose 5-phosphate <=> D-Ribulose 5-phosphate (R01056, EC 5.3.1.6). Catalysed by ribose 5-phosphate isomerase B: CBW65_05220.

Pentose phosphate pathway (Pentose phosphate cycle) (module M00004, partly present):
1) beta-D-Glucose 6-phosphate => D-Glucono-1,5-lactone 6-phosphate. Reaction R02736 or R10907. No gene is listed for this step.
2) D-Glucono-1,5-lactone 6-phosphate => 6-Phospho-D-gluconate. Reaction R02035. No gene is listed for this step.
3) 6-Phospho-D-gluconate => D-Ribulose 5-phosphate. 6-Phospho-D-gluconate + NADP+ <=> D-Ribulose 5-phosphate + CO2 + NADPH + H+ (R01528, EC 1.1.1.44). Catalysed by 6-phosphogluconate dehydrogenase: CBW65_12375. Alternatively: 6-Phospho-D-gluconate + NAD+ <=> D-Ribulose 5-phosphate + CO2 + NADH + H+ (R10221, EC 1.1.1.343). Catalysed by 6-phosphogluconate dehydrogenase: CBW65_12375.
4) D-Ribulose 5-phosphate <=> D-Xylulose 5-phosphate. Reaction R01529 (CBW65_16505), as in step 4 of module M00007.
5) From the product of step 3: D-Ribulose 5-phosphate <=> D-Ribose 5-phosphate. Reaction R01056 (CBW65_05220), as in step 5 of module M00007.
6) D-Ribose 5-phosphate + D-Xylulose 5-phosphate <=> Sedoheptulose 7-phosphate + D-Glyceraldehyde 3-phosphate. Reaction R01641 (CBW65_08795), as in step 3 of module M00007.
7) Sedoheptulose 7-phosphate + D-Glyceraldehyde 3-phosphate <=> D-Erythrose 4-phosphate + D-Fructose 6-phosphate. Reaction R08575 (CBW65_05375), as in step 2 of module M00007.
8) D-Erythrose 4-phosphate + D-Xylulose 5-phosphate <=> D-Fructose 6-phosphate + D-Glyceraldehyde 3-phosphate. Reaction R01067 (CBW65_08795), as in step 1 of module M00007.
9) D-Fructose 6-phosphate <=> alpha-D-Glucose 6-phosphate. alpha-D-Glucose 6-phosphate <=> D-Fructose 6-phosphate (R13199, EC 5.3.1.9). Catalysed by glucose-6-phosphate isomerase: CBW65_04340, CBW65_09300; glucose/mannose-6-phosphate isomerase: CBW65_12435.
10) alpha-D-Glucose 6-phosphate <=> beta-D-Glucose 6-phosphate (R02739, EC 5.3.1.9). Catalysed by glucose-6-phosphate isomerase: CBW65_04340, CBW65_09300; glucose/mannose-6-phosphate isomerase: CBW65_12435.

Further reactions:
  D-Fructose 1,6-bisphosphate <=> D-Glyceraldehyde 3-phosphate. D-Fructose 1,6-bisphosphate <=> Glycerone phosphate + D-Glyceraldehyde 3-phosphate (R01068, EC 4.1.2.13). Catalysed by fructose-bisphosphate aldolase, class II: CBW65_05380.
  D-Ribose 5-phosphate <=> 5-Phospho-alpha-D-ribose 1-diphosphate. ATP + D-Ribose 5-phosphate <=> AMP + 5-Phospho-alpha-D-ribose 1-diphosphate (R01049, EC 2.7.6.1). Catalysed by ribose-phosphate pyrophosphokinase: CBW65_07705, CBW65_10815.
  D-Fructose 1,6-bisphosphate => D-Fructose 6-phosphate. D-Fructose 1,6-bisphosphate + H2O <=> D-Fructose 6-phosphate + Orthophosphate (R00762, EC 3.1.3.11). Catalysed by fructose-1,6-bisphosphatase II: CBW65_05340.
  alpha-D-Glucose 6-phosphate <=> beta-D-Fructose 6-phosphate (R02740, EC 5.3.1.9). Catalysed by glucose-6-phosphate isomerase: CBW65_04340, CBW65_09300; glucose/mannose-6-phosphate isomerase: CBW65_12435.
  D-Gluconic acid => 6-Phospho-D-gluconate. ATP + D-Gluconic acid <=> ADP + 6-Phospho-D-gluconate (R01737, EC 2.7.1.12). Catalysed by gluconokinase: CBW65_12365.
  alpha-D-Ribose 1-phosphate <=> D-Ribose 5-phosphate (R01057, EC 5.4.2.7). Catalysed by phosphopentomutase: CBW65_21040.
  2-Deoxy-D-ribose 1-phosphate <=> 2-Deoxy-D-ribose 5-phosphate (R02749, EC 5.4.2.7). Catalysed by phosphopentomutase: CBW65_21040.
  2-Deoxy-D-ribose 5-phosphate <=> D-Glyceraldehyde 3-phosphate. 2-Deoxy-D-ribose 5-phosphate <=> D-Glyceraldehyde 3-phosphate + Acetaldehyde (R01066, EC 4.1.2.4). Catalysed by deoxyribose-phosphate aldolase: CBW65_14145.

Modules complete in this genome:
  PRPP biosynthesis, ribose-5P => PRPP (M00005)
  Pentose phosphate pathway, non-oxidative phase, fructose-6P => ribose-5P (M00007)
